Organism: Petunia axillaris
Source: MapMan bin assignment (PLAZA 5.0)

Genes assigned to this bin (9):
Peaxi162Scf00081g01223, Peaxi162Scf00107g02024, Peaxi162Scf00175g00523, Peaxi162Scf00517g00625, Peaxi162Scf00618g10022, Peaxi162Scf00740g00422, Peaxi162Scf00767g00022, Peaxi162Scf00856g00324, Peaxi162Scf00938g00429

MapMan bin: Cell wall organisation > cutin and suberin > cuticular lipid formation > alkane-forming pathway > CER1-CER3 alkane-forming complex > electron supply module > electron shuttle hemoprotein (Cyt-b5)
Identifier: 21.9.1.7.1.3.2
Parent bin: Cell wall organisation > cutin and suberin > cuticular lipid formation > alkane-forming pathway > CER1-CER3 alkane-forming complex > electron supply module
